Hopanoid biosynthesis in Mesobacillus subterraneus

Class: Secondary metabolite biosynthesis. Proteins placed by automatic annotation (unreviewed entries).

Other members. Genes: UB32_02005 (A0A0D6ZER0)
